One subsystem of EMBL GEMs Streptococcus merionis DSM 19192, a genome-scale metabolic model of Streptococcus merionis DSM 19192: 4 reactions and 2 genes.
The model file names no subsystems; reactions are grouped by the subsystem or pathway that their identifiers have in BiGG, VMH, KEGG or MetaCyc, so a group may be only a fragment of its pathway.

1. D Fructose 1 phosphate D glyceraldehyde 3 phosphate lyase, EC 4.1.2.13
   D-Fructose 1-phosphate <-> Dihydroxyacetone phosphate + D-Glyceraldehyde  (cytosol)
   Genes: WP_018373258.1 or WP_018374274.1

2. Mannose 1 phosphate guanylyltransferase, EC 2.7.7.13
   GTP + H+ + D-Mannose 1-phosphate -> GDP-D-mannose + Diphosphate  (cytosol)

3. L-rhamnose transport via proton symport
   H+ [extracellular space] + L-Rhamnose [extracellular space] -> H+ [cytosol] + L-Rhamnose [cytosol]

4. D sorbitol dehydrogenase  D fructose producing, EC 1.1.1.15
   Nicotinamide adenine dinucleotide + D-Sorbitol -> D-Fructose + H+ + Nicotinamide adenine dinucleotide - reduced  (cytosol)

Subsystem: Fructose and mannose metabolism